# Nutrient uptake > metal homeostasis > iron > chelation-based strategy uptake > iron-mobilizing coumarin biosynthesis

Organism: Petunia axillaris
Source: MapMan bin assignment (PLAZA 5.0)

Nutrient uptake > metal homeostasis > iron > chelation-based strategy uptake > iron-mobilizing coumarin biosynthesis > feruloyl-CoA 6-hydroxylase (7):
Peaxi162Scf00062g02213, Peaxi162Scf00062g02315, Peaxi162Scf00100g00019, Peaxi162Scf00100g00110, Peaxi162Scf00273g00008, Peaxi162Scf00978g00426, Peaxi162Scf01042g00028

Nutrient uptake > metal homeostasis > iron > chelation-based strategy uptake > iron-mobilizing coumarin biosynthesis > scopoletin 8-hydroxylase (2):
Peaxi162Scf00559g00019, Peaxi162Scf00185g00038

Identifier: 25.4.2.2.3
Parent bin: Nutrient uptake > metal homeostasis > iron > chelation-based strategy uptake
Child terms with annotated genes: Nutrient uptake > metal homeostasis > iron > chelation-based strategy uptake > iron-mobilizing coumarin biosynthesis > feruloyl-CoA 6-hydroxylase (7); Nutrient uptake > metal homeostasis > iron > chelation-based strategy uptake > iron-mobilizing coumarin biosynthesis > scopoletin 8-hydroxylase (2)
